# Os06g0714900
Organism: Oryza sativa Japonica Group

Ligands in cell-cell communication lists:
- BGLU10 (Beta-glucosidase 10): listed by PlantPhoneDB; from orthologs
- BGLU11 (Beta-glucosidase 11): listed by PlantPhoneDB; from orthologs
- BGLU12 (Beta-glucosidase 12): listed by PlantPhoneDB; from orthologs
- BGLU13 (Beta-glucosidase 13): listed by PlantPhoneDB; from orthologs
- BGLU24 (Beta-glucosidase 24): listed by PlantPhoneDB; from orthologs